Tetrahydrofolate biosynthesis in Microcystis panniformis FACHB-1757

Class: Cofactor biosynthesis. Proteins placed by automatic annotation (unreviewed entries).

Sub-pathway: 2-amino-4-hydroxy-6-hydroxymethyl-7,8-dihydropteridine diphosphate from 7,8-dihydroneopterin triphosphate
Step 3 of 4: dihydroneopterin aldolase (EC 4.1.2.25). Genes: VL20_569 (A0A0K1RVF5)
  7,8-dihydroneopterin = 6-hydroxymethyl-7,8-dihydropterin + glycolaldehyde [RHEA:10540]
Step 4 of 4: 2-amino-4-hydroxy-6-hydroxymethyldihydropteridine diphosphokinase (EC 2.7.6.3). Genes: VL20_1278 (A0A0K1RXE9)
  6-hydroxymethyl-7,8-dihydropterin + ATP = (7,8-dihydropterin-6-yl)methyl diphosphate + AMP + H(+) [RHEA:11412]

Sub-pathway: 7,8-dihydrofolate from 2-amino-4-hydroxy-6-hydroxymethyl-7,8-dihydropteridine diphosphate and 4-aminobenzoate
Step 1 of 2: dihydropteroate synthase (EC 2.5.1.15). Genes: VL20_1128 (A0A0K1RWY0)
  (7,8-dihydropterin-6-yl)methyl diphosphate + 4-aminobenzoate = 7,8-dihydropteroate + diphosphate [RHEA:19949]
